Protein glycosylation in Lipomyces starkeyi NRRL Y-11557

Class: Protein modification. Proteins placed by automatic annotation (unreviewed entries).

Member: UDP-N-acetylglucosamine--dolichyl-phosphate N-acetylglucosaminephosphotransferase (EC 2.7.8.15). Genes: LIPSTDRAFT_74927 (A0A1E3PZA3)
  a di-trans,poly-cis-dolichyl phosphate + UDP-N-acetyl-alpha-D-glucosamine = an N-acetyl-alpha-D-glucosaminyl-diphospho-di-trans,poly-cis-dolichol + UMP [RHEA:13289]
Member: chitobiosyldiphosphodolichol beta-mannosyltransferase (EC 2.4.1.142). Genes: LIPSTDRAFT_70811 (A0A1E3Q7U4)
  an N,N'-diacetylchitobiosyl-diphospho-di-trans,poly-cis-dolichol + GDP-alpha-D-mannose = a beta-D-Man-(1->4)-beta-D-GlcNAc-(1->4)-alpha-D-GlcNAc-diphospho-di-trans,poly-cis-dolichol + GDP + H(+) [RHEA:13865]
Member: dolichyldiphosphatase (EC 3.6.1.43). Genes: LIPSTDRAFT_52818 (A0A1E3Q604)
  a di-trans,poly-cis-dolichyl diphosphate + H2O = a di-trans,poly-cis-dolichyl phosphate + phosphate + H(+) [RHEA:14385]
Member: dolichyl-phosphate-mannose--protein mannosyltransferase (EC 2.4.1.109). Genes: LIPSTDRAFT_71964 (A0A1E3Q446), LIPSTDRAFT_69736 (A0A1E3Q9K9), LIPSTDRAFT_67537 (A0A1E3QHM0)
  a di-trans,poly-cis-dolichyl beta-D-mannosyl phosphate + L-seryl-[protein] = 3-O-(alpha-D-mannosyl)-L-seryl-[protein] + a di-trans,poly-cis-dolichyl phosphate + H(+) [RHEA:17377]
  a di-trans,poly-cis-dolichyl beta-D-mannosyl phosphate + L-threonyl-[protein] = 3-O-(alpha-D-mannosyl)-L-threonyl-[protein] + a di-trans,poly-cis-dolichyl phosphate + H(+) [RHEA:53396]
Member: dolichyl-phosphate beta-D-mannosyltransferase (EC 2.4.1.83). Genes: LIPSTDRAFT_88614 (A0A1E3PUW3)
  a di-trans,poly-cis-dolichyl phosphate + GDP-alpha-D-mannose = a di-trans,poly-cis-dolichyl beta-D-mannosyl phosphate + GDP [RHEA:21184]
Member: dolichyl-diphosphooligosaccharide--protein glycotransferase (EC 2.4.99.18). Genes: LIPSTDRAFT_67167 (A0A1E3QFR5)
  a di-trans,poly-cis-dolichyl diphosphooligosaccharide + L-asparaginyl-[protein] = N(4)-(oligosaccharide-(1->4)-N-acetyl-beta-D-glucosaminyl-(1->4)-N-acetyl-beta-D-glucosaminyl)-L-asparaginyl-[protein] + a di-trans,poly-cis-dolichyl diphosphate + H(+) [RHEA:22980]
Member: GDP-Man:Man2GlcNAc2-PP-dolichol alpha-1,6-mannosyltransferase (EC 2.4.1.257); GDP-Man:Man1GlcNAc2-PP-dolichol alpha-1,3-mannosyltransferase (EC 2.4.1.132). Genes: LIPSTDRAFT_38554 (A0A1E3QI16)
  an alpha-D-Man-(1->3)-beta-D-Man-(1->4)-beta-D-GlcNAc-(1->4)-alpha-D-GlcNAc-diphospho-di-trans,poly-cis-dolichol + GDP-alpha-D-mannose = an alpha-D-Man-(1->3)-[alpha-D-Man-(1->6)]-beta-D-Man-(1->4)-beta-D-GlcNAc-(1->4)-alpha-D-GlcNAc-diphospho-di-trans,poly-cis-dolichol + GDP + H(+) [RHEA:29519]
  a beta-D-Man-(1->4)-beta-D-GlcNAc-(1->4)-alpha-D-GlcNAc-diphospho-di-trans,poly-cis-dolichol + GDP-alpha-D-mannose = an alpha-D-Man-(1->3)-beta-D-Man-(1->4)-beta-D-GlcNAc-(1->4)-alpha-D-GlcNAc-diphospho-di-trans,poly-cis-dolichol + GDP + H(+) [RHEA:29515]
Member: GDP-Man:Man3GlcNAc2-PP-dolichol alpha-1,2-mannosyltransferase (EC 2.4.1.131). Genes: LIPSTDRAFT_3871 (A0A1E3Q443)
  an alpha-D-Man-(1->3)-[alpha-D-Man-(1->6)]-beta-D-Man-(1->4)-beta-D-GlcNAc-(1->4)-alpha-D-GlcNAc-diphospho-di-trans,poly-cis-dolichol + 2 GDP-alpha-D-mannose = an alpha-D-Man-(1->2)-alpha-D-Man-(1->2)-alpha-D-Man-(1->3)-[alpha-D-Man-(1->6)]-beta-D-Man-(1->4)-beta-D-GlcNAc-(1->4)-alpha-D-GlcNAc-diphospho-di-trans,poly-cis-dolichol + 2 GDP + 2 H(+) [RHEA:29523]
Member: dolichyl-P-Man:Man5GlcNAc2-PP-dolichol alpha-1,3-mannosyltransferase (EC 2.4.1.258). Genes: LIPSTDRAFT_73223 (A0A1E3Q1Z2)
  an alpha-D-Man-(1->2)-alpha-D-Man-(1->2)-alpha-D-Man-(1->3)-[alpha-D-Man-(1->6)]-beta-D-Man-(1->4)-beta-D-GlcNAc-(1->4)-alpha-D-GlcNAc-diphospho-di-trans,poly-cis-dolichol + a di-trans,poly-cis-dolichyl beta-D-mannosyl phosphate = an alpha-D-Man-(1->2)-alpha-D-Man-(1->2)-alpha-D-Man-(1->3)-[alpha-D-Man-(1->3)-alpha-D-Man-(1->6)]-beta-D-Man-(1->4)-beta-D-GlcNAc-(1->4)-alpha-D-GlcNAc-diphospho-di-trans,poly-cis-dolichol + a di-trans,poly-cis-dolichyl phosphate + H(+) [RHEA:29527]
Member: dolichyl-P-Man:Man7GlcNAc2-PP-dolichol alpha-1,6-mannosyltransferase (EC 2.4.1.260). Genes: LIPSTDRAFT_3874 (A0A1E3Q441)
  an alpha-D-Man-(1->2)-alpha-D-Man-(1->2)-alpha-D-Man-(1->3)-[alpha-D-Man-(1->2)-alpha-D-Man-(1->3)-alpha-D-Man-(1->6)]-beta-D-Man-(1->4)-beta-D-GlcNAc-(1->4)-alpha-D-GlcNAc-diphospho-di-trans,poly-cis-dolichol + a di-trans,poly-cis-dolichyl beta-D-mannosyl phosphate = an alpha-D-Man-(1->2)-alpha-D-Man-(1->2)-alpha-D-Man-(1->3)-[alpha-D-Man-(1->2)-alpha-D-Man-(1->3)-[alpha-D-Man-(1->6)]-alpha-D-Man-(1->6)]-beta-D-Man-(1->4)-beta-D-GlcNAc-(1->4)-alpha-D-GlcNAc-diphospho-di-trans,poly-cis-dolichol + a di-trans,poly-cis-dolichyl phosphate + H(+) [RHEA:29535]
Member: dolichyl-P-Glc:Glc2Man9GlcNAc2-PP-dolichol alpha-1,2-glucosyltransferase (EC 2.4.1.256). Genes: LIPSTDRAFT_72221 (A0A1E3Q4P4)
  an alpha-D-Glc-(1->3)-alpha-D-Glc-(1->3)-alpha-D-Man-(1->2)-alpha-D-Man-(1->2)-alpha-D-Man-(1->3)-[alpha-D-Man-(1->2)-alpha-D-Man-(1->3)-[alpha-D-Man-(1->2)-alpha-D-Man-(1->6)]-alpha-D-Man-(1->6)]-beta-D-Man-(1->4)-beta-D-GlcNAc-(1->4)-alpha-D-GlcNAc-diphospho-di-trans,poly-cis-dolichol + a di-trans,poly-cis-dolichyl beta-D-glucosyl phosphate = a alpha-D-Glc-(1->2)-alpha-D-Glc-(1->3)-alpha-D-Glc-(1->3)-alpha-D-Man-(1->2)-alpha-D-Man-(1->2)-alpha-D-Man-(1->3)-[alpha-D-Man-(1->2)-alpha-D-Man-(1->3)-[alpha-D-Man-(1->2)-alpha-D-Man-(1->6)]-alpha-D-Man-(1->6)]-beta-D-Man-(1->4)-beta-D-GlcNAc-(1->4)-alpha-D-GlcNAc-diphospho-di-trans,poly-cis-dolichol + a di-trans,poly-cis-dolichyl phosphate + H(+) [RHEA:29543]
Member: dolichyl-P-Glc:Glc1Man9GlcNAc2-PP-dolichol alpha-1,3-glucosyltransferase (EC 2.4.1.265). Genes: LIPSTDRAFT_73749 (A0A1E3Q0B2)
  an alpha-D-Glc-(1->3)-alpha-D-Man-(1->2)-alpha-D-Man-(1->2)-alpha-D-Man-(1->3)-[alpha-D-Man-(1->2)-alpha-D-Man-(1->3)-[alpha-D-Man-(1->2)-alpha-D-Man-(1->6)]-alpha-D-Man-(1->6)]-beta-D-Man-(1->4)-beta-D-GlcNAc-(1->4)-alpha-D-GlcNAc-diphospho-di-trans,poly-cis-dolichol + a di-trans,poly-cis-dolichyl beta-D-glucosyl phosphate = an alpha-D-Glc-(1->3)-alpha-D-Glc-(1->3)-alpha-D-Man-(1->2)-alpha-D-Man-(1->2)-alpha-D-Man-(1->3)-[alpha-D-Man-(1->2)-alpha-D-Man-(1->3)-[alpha-D-Man-(1->2)-alpha-D-Man-(1->6)]-alpha-D-Man-(1->6)]-beta-D-Man-(1->4)-beta-D-GlcNAc-(1->4)-alpha-D-GlcNAc-diphospho-di-trans,poly-cis-dolichol + a di-trans,poly-cis-dolichyl phosphate + H(+) [RHEA:31307]
Member: ditrans,polycis-polyprenyl diphosphate synthase [(2E,6E)-farnesyl diphosphate specific] (EC 2.5.1.87). Genes: LIPSTDRAFT_74572 (A0A1E3PZV1)
  n isopentenyl diphosphate + (2E,6E)-farnesyl diphosphate = a di-trans,poly-cis-polyprenyl diphosphate + n diphosphate [RHEA:53008]
Member: polyprenal reductase (EC 1.3.1.94). Genes: LIPSTDRAFT_170729 (A0A1E3PZ82)
  a di-trans,poly-cis-dolichal + NADP(+) = a di-trans,poly-cis-polyprenal + NADPH + H(+) [RHEA:80727]
Other members. Genes: LIPSTDRAFT_7100 (A0A1E3PUG4), LIPSTDRAFT_86806 (A0A1E3PYY8), LIPSTDRAFT_5830 (A0A1E3PZM1), LIPSTDRAFT_55887 (A0A1E3Q315), LIPSTDRAFT_2185 (A0A1E3Q947), LIPSTDRAFT_1670 (A0A1E3QB41), LIPSTDRAFT_1788 (A0A1E3QD83), LIPSTDRAFT_91236 (A0A1E3QE22), LIPSTDRAFT_68410 (A0A1E3QFB0)
